One subsystem of Path2Models BMID000000141277, a genome-scale metabolic model of Culex quinquefasciatus: 2 reactions and 4 genes.
The model assigns no subsystems; reactions are grouped by the KEGG pathway of their KEGG reaction, so a group may be only a fragment of its pathway. Arrows are two-way because the pipeline did not curate directions.

1. (3S)-3-hydroxyacyl-CoA hydro-lyase, EC 4.2.1.17
   H2O + 2,3-didehydroadipoyl-CoA <=> 3-hydroxyadipyl-CoA  (intracellular)
   Genes: CpipJ_CPIJ006455 or CpipJ_CPIJ014621 or CpipJ_CPIJ020263

2. (S)-3-hydroxyacyl-CoA:NAD+ oxidoreductase, EC 1.1.1.157, 1.1.1.35
   H(+) + NADH(2-) + 3-oxoadipyl-CoA(5-) <=> 3-hydroxyadipyl-CoA + NAD(+)  (intracellular)
   Genes: CpipJ_CPIJ006479

Genes: CpipJ_CPIJ006455, CpipJ_CPIJ014621, CpipJ_CPIJ020263, CpipJ_CPIJ006479

Subsystem: Caprolactam degradation